# CWC27
Organism: Homo sapiens
Evidence: text mining, prediction, high-throughput screens or automatic expansion of pathway diagrams; not curated as such by hand
Identifier: Q6UX04
Protein name: Spliceosome-associated protein CWC27 homolog

Text-mined or predicted regulation:
1. Transcription factors without a cited paper, each regulates transcription of CWC27: CTCF [ARACNe-GTEx, PAZAR, DoRothEA confidence D]; E2F1, EGR1, FOS, FOXA1, GATA2, GATA3, PRDM14, RUNX1, SOX2, STAT1, TP53 [PAZAR, DoRothEA confidence D]; FOXJ2 [JASPAR, ReMap, DoRothEA confidence C]; MAFF, MAFK [ENCODE-proximal]